Organism: Melanocharis versteri. Proteins placed by automatic annotation (unreviewed entries).

Sub-pathway: XMP from IMP
Step 1 of 1: IMP dehydrogenase (EC 1.1.1.205). Genes: Impdh2 (MELVER_R00185, A0A7K8A5W3)
  IMP + NAD(+) + H2O = XMP + NADH + H(+) [RHEA:11708]

Pathway: XMP biosynthesis via de novo pathway (purine metabolism) in Melanocharis versteri.
